Organism: Erythrobacter mangrovi. Proteins placed by automatic annotation (unreviewed entries).

Member: 4-hydroxybenzoate polyprenyltransferase (EC 2.5.1.39). Genes: ubiA (HQR01_00125, A0A7D4B602)
  all-trans-octaprenyl diphosphate + 4-hydroxybenzoate = 4-hydroxy-3-(all-trans-octaprenyl)benzoate + diphosphate [RHEA:27782]
Member: 2-methoxy-6-polyprenyl-1,4-benzoquinol methylase (EC 2.1.1.201); demethylmenaquinone methyltransferase (EC 2.1.1.163). Genes: ubiE (HQR01_03920, A0A7D4BFD9)
  a 2-methoxy-6-(all-trans-polyprenyl)benzene-1,4-diol + S-adenosyl-L-methionine = a 5-methoxy-2-methyl-3-(all-trans-polyprenyl)benzene-1,4-diol + S-adenosyl-L-homocysteine + H(+) [RHEA:28286]
  a 2-demethylmenaquinol + S-adenosyl-L-methionine = a menaquinol + S-adenosyl-L-homocysteine + H(+) [RHEA:42640]
Member: 3-demethylubiquinol 3-O-methyltransferase (EC 2.1.1.64); 2-polyprenyl-6-hydroxyphenol methylase (EC 2.1.1.222). Genes: ubiG (HQR01_13285, A0A7D3XDF7)
  a 3-demethylubiquinol + S-adenosyl-L-methionine = a ubiquinol + S-adenosyl-L-homocysteine + H(+) [RHEA:44380]
  a 3-(all-trans-polyprenyl)benzene-1,2-diol + S-adenosyl-L-methionine = a 2-methoxy-6-(all-trans-polyprenyl)phenol + S-adenosyl-L-homocysteine + H(+) [RHEA:31411]
Member: 3-demethoxyubiquinol 3-hydroxylase (EC 1.14.99.60). Genes: coq7 (HQR01_05920, A0A7D4BQ92)
  a 5-methoxy-2-methyl-3-(all-trans-polyprenyl)benzene-1,4-diol + AH2 + O2 = a 3-demethylubiquinol + A + H2O [RHEA:50908]
Other members. Genes: HQR01_02770 (A0A7D4B8H6), ubiB (HQR01_03915, A0A7D4B8W7)

Pathway: ubiquinone biosynthesis (cofactor biosynthesis) in Erythrobacter mangrovi.
